EMBL GEMs Azohydromonas australica DSM 1124: Pyruvate metabolism
Organism: Azohydromonas australica DSM 1124
12 reactions and 20 genes.
The model file names no subsystems; reactions are grouped by the subsystem or pathway that their identifiers have in BiGG, VMH, KEGG or MetaCyc, so a group may be only a fragment of its pathway.

reaction | equation | compartment | EC | gene rule | PMID
ACKr: Acetate kinase | Acetate + ATP <-> Acetyl phosphate + ADP | cytosol | 2.7.2.15 | WP_028999717.1 or WP_028999928.1 | -
PTAr: Phosphotransacetylase | Acetyl-CoA + Phosphate <-> Acetyl phosphate + Coenzyme A | cytosol | 2.3.1.8 | WP_028999929.1 or WP_029001419.1 | -
ACS: Acetyl-CoA synthetase | Acetate + ATP + Coenzyme A -> Acetyl-CoA + AMP + Diphosphate | cytosol | 6.2.1.1 | WP_028997690.1 or WP_029002294.1 | -
ACALD: Acetaldehyde dehydrogenase (acetylating) | Acetaldehyde + Coenzyme A + Nicotinamide adenine dinucleotide <-> Acetyl-CoA + H+ + Nicotinamide adenine dinucleotide - reduced | cytosol | 1.2.1.10 | WP_029002138.1 | -
SUCOAACTr: Succinyl-CoA:acetate CoA transferase | Acetate + Succinyl-CoA <-> Acetyl-CoA + Succinate | cytosol | 2.8.3.18 | WP_029001281.1 | -
ALR3: Aldose reductase (acetol) | Acetol + H+ + Nicotinamide adenine dinucleotide phosphate - reduced -> (S)-Propane-1,2-diol + Nicotinamide adenine dinucleotide phosphate | cytosol | - | - | -
LALDO: D-Lactaldehyde NAD+ oxidoreductase (glutathione-formylating) | Reduced glutathione + D-Lactaldehyde + Nicotinamide adenine dinucleotide <-> H+ + (R)-S-Lactoylglutathione + Nicotinamide adenine dinucleotide - reduced | cytosol | - | WP_028998333.1 or WP_028998812.1 or WP_029000273.1 | -
OAADC: Oxaloacetate decarboxylase | H+ + Oxaloacetate -> CO2 + Pyruvate | cytosol | 4.1.1.3 | WP_028999113.1 | -
PFOR: Pyruvate flavodoxin oxidoreductase | Coenzyme A + H+ + Pyruvate + Flavodoxin (oxidized) - obsolete -> Acetyl-CoA + CO2 + Flavodoxin (reduced) - obsolete | cytosol | 1.2.7.-, 1.2.7.1 | (WP_028999111.1 and WP_029001933.1) or (WP_028999111.1 and WP_043461733.1) | -
PYRDC: Pyruvate decarboxylase | H+ + Pyruvate -> Acetaldehyde + CO2 | cytosol | 4.1.1.1 | WP_029000852.1 | -
ALCD2ir: Alcohol dehydrogenase  reverse rxn  acetaldehyde   ethanol | Acetaldehyde + H+ + Nicotinamide adenine dinucleotide - reduced -> Ethanol + Nicotinamide adenine dinucleotide | cytosol | 1.1.1.71 | WP_028996633.1 or WP_029001470.1 | -
ALCD2x: Alcohol dehydrogenase (ethanol) | Ethanol + Nicotinamide adenine dinucleotide <-> Acetaldehyde + H+ + Nicotinamide adenine dinucleotide - reduced | cytosol | 1.1.1.71 | WP_028996633.1 or WP_028997233.1 or WP_028998333.1 or WP_029000155.1 or WP_029001470.1 | -

Genes: WP_029002138.1, WP_028999717.1, WP_028999928.1, WP_028997690.1, WP_029002294.1, WP_028996633.1, WP_029001470.1, WP_028997233.1, WP_028998333.1, WP_029000155.1, WP_028998812.1, WP_029000273.1, WP_028999113.1, WP_028999111.1, WP_029001933.1, WP_043461733.1, WP_028999929.1, WP_029001419.1, WP_029000852.1, WP_029001281.1